Propanoyl-CoA degradation in Anaplasma ovis str. Haibei

Class: Metabolic intermediate metabolism. Proteins placed by automatic annotation (unreviewed entries).

Sub-pathway: succinyl-CoA from propanoyl-CoA
Step 1 of 3: propionyl-CoA carboxylase (EC 6.4.1.3). Genes: pycA (AOV_02960, A0A2Z2LF14)
  propanoyl-CoA + hydrogencarbonate + ATP = (S)-methylmalonyl-CoA + ADP + phosphate + H(+) [RHEA:23720]
